C21-steroid hormone metabolism in Baryphthengus martii

Class: Lipid metabolism. Proteins placed by automatic annotation (unreviewed entries).

Member: cholesterol monooxygenase (side-chain-cleaving) (EC 1.14.15.6). Genes: Cyp11a1_1 (BARMAR_R14586, A0A7K9EV62), Cyp11a1_0 (BARMAR_R03279, A0A7K9EW53)
  6 reduced [adrenodoxin] + cholesterol + 3 O2 + 6 H(+) = 4-methylpentanal + pregnenolone + 6 oxidized [adrenodoxin] + 4 H2O [RHEA:35739]
